Organism: Acidianus hospitalis W1, genome GCF_000213215.1 (Crenarchaeota); 32 of 33 orthologous groups of one pathway present.

- Rpl7Ae, Ribosomal protein L7Ae (RNA K-turn-binding protein) (COG1358): AHOS_RS03010 (WP_013775398.1, 125 aa)
- RPP1A, Ribosomal protein L12E/L44/L45/RPP1/RPP2 (COG2058): AHOS_RS06695 (WP_013776097.1, 105 aa)
- RPL13, Ribosomal protein L13E (COG4352): AHOS_RS01010 (WP_013775007.1, 84 aa)
- RPL14A, Ribosomal protein L14E/L6E/L27E (COG2163): AHOS_RS03740 (WP_013775536.1, 96 aa)
- RPL15A, Ribosomal protein L15E (COG1632): AHOS_RS04255 (WP_013775626.1, 218 aa)
- RPL18A, Ribosomal protein L18E (COG1727): AHOS_RS03365 (WP_013775463.1, 115 aa)
- RPL19A, Ribosomal protein L19E (COG2147): AHOS_RS04450 (WP_013775664.1, 152 aa)
- RPL20A, Ribosomal protein L20A (L18A) (COG2157): AHOS_RS06655 (WP_013776089.1, 87 aa)
- RPL21A, Ribosomal protein L21E (COG2139): AHOS_RS04210 (WP_013775617.1, 99 aa)
- RPL24A, Ribosomal protein L24E (COG2075): AHOS_RS12425 (WP_013775555.1, 62 aa)
- RPL30E, Ribosomal protein L30E (COG1911): AHOS_RS03825 (WP_013775547.1, 105 aa)
- RPL31A, Ribosomal protein L31E (COG2097): AHOS_RS06645 (WP_013776087.1, 88 aa)
- Rpl32e, Ribosomal protein L32E (COG1717): AHOS_RS04445 (WP_013775663.1, 133 aa)
- RPL34A, Ribosomal protein L34E (COG2174): AHOS_RS04490 (WP_013775672.1, 87 aa)
- RPL43A, Ribosomal protein L37AE/L43A (COG1997): AHOS_RS04300 (WP_013775635.1, 72 aa)
- RPL37A, Ribosomal protein L37E (COG2126): AHOS_RS04185 (WP_013775615.1, 61 aa)
- RPL39, Ribosomal protein L39E (COG2167): AHOS_RS06640 (WP_013776086.1, 51 aa)
- RPL40A, Ribosomal protein L40E (COG1552): AHOS_RS03215 (WP_013775437.1, 56 aa), AHOS_RS10455 (WP_013776806.1, 176 aa)
- RPL42A, Ribosomal protein L44E (COG1631): AHOS_RS06445 (WP_013776049.1, 95 aa)
- RPS3A, Ribosomal protein S3AE (COG1890): AHOS_RS04240 (WP_013775623.1, 208 aa)
- RPS4A, Ribosomal protein S4E (COG1471): AHOS_RS04420 (WP_013775658.1, 238 aa)
- RPS6A, Ribosomal protein S6E (S10) (COG2125): AHOS_RS03645 (WP_048054548.1, 212 aa)
- RPS8A, Ribosomal protein S8E (COG2007): AHOS_RS04610 (WP_013775693.1, 128 aa)
- RPS17A, Ribosomal protein S17E (COG1383): AHOS_RS04070 (WP_013775594.1, 77 aa)
- RPS19A, Ribosomal protein S19E (S16A) (COG2238): AHOS_RS06630 (WP_013776084.1, 152 aa)
- RPS24A, Ribosomal protein S24E (COG2004): AHOS_RS03535 (WP_013775496.1, 118 aa)
- RPS25, Ribosomal protein S25e (COG4901): AHOS_RS03595 (WP_013775508.1, 109 aa)
- RPS26B, Ribosomal protein S26e (COG4830): AHOS_RS06030 (WP_013775970.1, 96 aa)
- RPS27ae, Ribosomal protein S27AE (COG1998): AHOS_RS03540 (WP_013775497.1, 63 aa)
- RPS27A, Ribosomal protein S27E (COG2051): AHOS_RS06450 (WP_013776050.1, 65 aa)
- RPS28A, Ribosomal protein S28E/S33 (COG2053): AHOS_RS03865 (WP_048054556.1, 81 aa)
- RPS30, Ribosomal protein S30 (COG4919): AHOS_RS07180 (WP_013776184.1, 51 aa)
Not found in this genome: Rpl35A (COG2451)

Pathway or system: Archaeal ribosomal proteins.
